A pathway in Mus musculus.

How the pathway is wired (the order is not curated; it follows the arrows of the diagram):
1. (Mir23a, Mir21a, hsa-mir-30e) inhibits Ppp3ca (dashed line)
2. (Mir208a, hsa-mir-30e) inhibits Ppp3cb (dashed line)
3. (Mir195a, Mir27b, Mir15b, hsa-mir-30e, hsa-let-7b) inhibits Igf1 (dashed line)
4. hsa-let-7b RNA inhibits Edn1 (dashed line)
5. (Mir21a, hsa-mir-130b, Mir195a, Mir15b) inhibits Pik3r1 (dashed line)
6. (Mir199a-1, hsa-mir-30e, Mir27b, Mir199a-2) inhibits Pik3ca:Pik3r1:Pik3r2:Pik3cd:Pik3cb:Pik3r3:Pik3cg complex (dashed line)
7. Mir23a inhibits Fgf2 (dashed line)
8. (Wnt3a, Wnt5a) leads to (Fzd2, Lrp5, Lrp6, Fzd1)
9. (Fzd2, Lrp5, Lrp6, Fzd1) leads to Dvl1 (PMID 18342376)
10. Dvl1 inhibits Gsk3b (PMID 18342376)
11. Gsk3b inhibits (Nfatc4, Gata4, Eif2b5) (PMID 18342376)
12. (Nfatc4, Gata4, Eif2b5) leads to Hypertrophic gene transcription
13. Stress leads to Mapk4
14. Stress leads to Calcium
15. Stress leads to Mapk3
16. Mapk4 leads to Mapk3
17. Mapk3 leads to (Map2k4, Gm49320 (Map2k7))
18. (Map2k4, Gm49320 (Map2k7)) leads to Mapk8
19. Mapk8 leads to Transcription factors
20. Mapk3 leads to (Map2k3, Map2k6)
21. (Map2k3, Map2k6) leads to Mapk14
22. Mapk14 leads to Transcription factors
23. Calcium leads to Ppp3cb:Ppp3ca complex
24. Ppp3cb:Ppp3ca complex leads to Nfatc4
25. Nfatc4 leads to Nfatc4 (inhibited by Gsk3b, Mapk14, Mapk8)
26. Nfatc4 leads to RCAN1 promotor
27. RCAN1 promotor leads to Rcan1 (dashed line)
28. Rcan1 inhibits Ppp3cb:Ppp3ca complex
29. Mapk3 leads to Map2k5
30. Map2k5 leads to Mapk7
31. Mapk7 leads to Transcription factors
32. Fgfr2 leads to RAS; Rho (Rac1)
33. RAS; Rho (Rac1) leads to Raf1
34. RAS; Rho (Rac1) leads to Mapk3
35. RAS; Rho (Rac1) leads to Nfatc4
36. Raf1 leads to (Map2k2, Map2k1)
37. (Map2k2, Map2k1) leads to (Mapk3, Mapk1)
38. (Mapk3, Mapk1) leads to Nfatc4
39. (Mapk3, Mapk1) leads to Transcription factors
40. TGFR/Activin leads to Tab1
41. Tab1 leads to Mapk3
42. Il6st leads to Stat3
43. Stat3 leads to Stat3 (promoted by (Mapk1, Mapk3), Mapk14, Mapk8; PMID 20407820)
44. Igf1r leads to PI3K
45. PI3K leads to Pdpk1
46. Pdpk1 leads to (Akt2, Akt1)
47. (Akt2, Akt1) leads to Mtor
48. (Akt2, Akt1) inhibits Gsk3b
49. (Akt2, Akt1) inhibits Transcription factors
50. Mtor leads to Protein synthesis
51. Mtor leads to Hypertrophic gene transcription
52. Gsk3b inhibits Transcription factors
53. RTKs leads to RAS; Rho (Rac1) (inhibited by Pla2g2a)
54. RTKs leads to Plcb2
55. Plcb2 leads to IP3 (PMID 16936699)
56. Plcb2 leads to DAG (PMID 16936699)
57. IP3 leads to Calcium (PMID 16936699)
58. Calcium leads to Prkcb
59. Calcium leads to Calm1 (PMID 10086361)
60. Prkcb leads to Cellular proteins
61. Prkcb leads to Pdpk1
62. Prkcb leads to (Hdac4, Hdac9, Hdac7, Hdac5)
63. Pdpk1 leads to (Hdac4, Hdac9, Hdac7, Hdac5)
64. (Hdac4, Hdac9, Hdac7, Hdac5) leads to (Hdac4, Hdac9, Hdac7, Hdac5) (dashed line)
65. (Hdac4, Hdac9, Hdac7, Hdac5) inhibits Myef2
66. Calm1 leads to CAMK2D
67. CAMK2D leads to (Hdac4, Hdac9, Hdac7, Hdac5) (PMID 16936699)
68. DAG leads to Prkcb
69. GPCR leads to PI3K
70. GC-A leads to Cyclic GMP
71. Cyclic GMP leads to Prkg1
72. Prkg1 inhibits Nfatc4
73. TNFR leads to Map3k14
74. Map3k14 leads to Chuk:Ikbkg:Ikbkb complex
75. Chuk:Ikbkg:Ikbkb complex leads to (Nfkb1, Ikbke)
76. (Nfkb1, Ikbke) leads to Nfkb1
77. hsa-mir-30e inhibits Pik3r2 (dashed line)
78. Gq/11 leads to Plcb2
79. (Mir133b, Mir133a-1, Mir133a-2) inhibits Rhoa (PMID 17468766)
80. Rhoa leads to (Rock1, Rock2)
81. (Rock1, Rock2) leads to (Mylk3, Mylk)
82. (Mylk3, Mylk) leads to Sarcomere organization
83. Mir23a inhibits Lrp5 (dashed line)
84. (hsa-mir-30e, Mir21a, Mir195a, Mir27b, Mir15b, Mir208a) inhibits Lrp6 (dashed line)
85. (Mir195a, Mir27b, Mir15b, hsa-mir-130b) inhibits Wnt3a (dashed line)
86. Mir27b inhibits Map3k14 (dashed line)
87. (Mir103-2, Mir103-1) inhibits Rcan1 (dashed line)
88. Stretch leads to RAS; Rho (Rac1)
89. Stretch leads to Mapk3 (promoted by Gq/11)
90. Stretch leads to Mapk3
91. (hsa-mir-125b-2, Mir125b-1) inhibits Stat3 (dashed line)
92. Mir23a inhibits Pik3r3 (dashed line)
93. (Mir23a, Mir27b) inhibits Pdpk1 (dashed line)
94. Prkcb inhibits Gsk3b (PMID 18342376)
95. Mir23a inhibits Chuk (dashed line)
96. Cish inhibits Stat3 (PMID 20407820)
97. (Mir199a-1, Mir199a-2) inhibits Rock1 (dashed line)
98. Mir214 inhibits Ctnnb1 (dashed line)
99. Ctnnb1 leads to Hypertrophic gene transcription (inhibited by Gsk3b; PMID 18342376)
100. (Mir199a-1, Mir199a-2) inhibits Gsk3b (dashed line)
101. hsa-mir-130b inhibits Pik3ca:Pik3r1:Pik3r2:Pik3cd:Pik3cb:Pik3r3:Pik3cg complex (PMID 19018142)
102. (Mir133a-2, Mir133b, hsa-let-7b, Mir133a-1) inhibits Calm1 (dashed line)
103. (Mir15b, Mir195a) inhibits (Mylk3, Mylk) (dashed line)
104. Mir21a inhibits Map2k3 (dashed line)
105. Calcium leads to Calm1
106. Calm1 leads to (Mylk3, Mylk)
107. hsa-let-7b inhibits Akt2 (dashed line)
108. Mir140 inhibits Mapk1 (dashed line)
109. (Mir195a, Mir15b) inhibits Raf1 (dashed line)
110. (Mir15b, Mir199a-2, Mir199a-1, Mir195a) inhibits Chuk:Ikbkg:Ikbkb complex (dashed line)
111. (Mir195a, Mir15b) inhibits Map2k1 (dashed line)
112. (Mir195a, Mir103-2, Mir103-1, Mir15b) inhibits Prkg1 (dashed line)
113. (hsa-mir-125b-2, Mir125b-1, Mir185, Mir27b) inhibits Mapk14 (dashed line)
114. (hsa-let-7b, Mir133a-1, Mir133a-2, Mir133b) inhibits Calm1 (dashed line)
115. (Mir27b, Mir185, hsa-mir-30e) inhibits CAMK2D (dashed line)
116. (Mir199a-1, Mir199a-2) inhibits Cdk7 (dashed line)
117. hsa-let-7b inhibits Ikbke (dashed line)
118. (Mir15b, Mir208a, Mir195a) inhibits Gata4 (dashed line)
119. Mir195a inhibits Mylk3 (dashed line)
120. (hsa-mir-125b-2, Mir125b-1, Mir27b) inhibits Gm49320 (Map2k7) (dashed line)
121. (Mir15b, Mir195a, hsa-mir-125b-2, Mir125b-1) inhibits Eif2b5 (dashed line)
122. (Cdk7, Cdk9) leads to Pol II
123. Mir140 inhibits Hdac4 (dashed line)
124. Mir140 inhibits Hdac7 (dashed line)
125. Mir23a inhibits Hdac7 (dashed line)
126. hsa-mir-30e inhibits Hdac9 (dashed line)
127. (Mir195a, Mir199a-1, Mir199a-2, Mir27b, Mir15b) inhibits Map2k4 (dashed line)
128. hsa-mir-30e inhibits Hdac5 (dashed line)

Also drawn, without a connecting line: Nrg1; Agt; Nppa; Egf; Ctf1; Nppb; Tnf; Lif; Tgfb1; Mir15b

Members (100): Mir199a-1, Mir15b, Wnt3a, Mir103-2, Stat3, Mapk3, Mir23a, Lif, Mylk3, Mir195a, Rcan1, Prkcb, Mir21a, Rac1, Hdac4, Hdac9, Pdpk1, Igf1, Mir199a-2, Mapk8, Mapk1, Mir133b, Chuk, Mir125b-1, Cdk7, Mir140, Mir133a-1, Ctnnb1, Ikbkg, Agt, Dvl1, Nfatc4, Gsk3b, Mapk7, Pik3ca, Ctf1, Map2k2, Mir208a, Pik3r1, Mir27b, Pik3r2, Map2k4, Nfkb1, Mir133a-2, Calm1, Mir103-1, Igf1r, Map3k14, Hdac7, Cish, Rock1, Mir185, Cdk9, Prkg1, Pik3cd, Plcb2, Ikbke, Mapk14, Fgfr2, Mylk, Mir214, Raf1, Edn1, Ikbkb, Il6st, Map2k7, Pik3cb, Pik3r3, Nrg1, Egf, Myef2, Ppp3cb, Akt2, Tgfb1, Mtor, Fgf2, Map2k3, Mapk4, Map2k5, Nppa, Pla2g2a, Pik3cg, Tnf, Rock2, Map2k1, Nppb, Hdac5, Rhoa, Wnt5a, Gata4, Eif2b5, Akt1, Ppp3ca, Camk2d, Tab1, Map2k6, Fzd2, Lrp5, Lrp6, Fzd1

Compounds: Calcium (HMDB0000464), Cyclic GMP (HMDB0001314), IP3 (HMDB0001498), DAG (HMDB0007009)

This is the pathway: MicroRNAs in cardiomyocyte hypertrophy
Organism: Mus musculus. WikiPathways WP1544.
This pathway was inferred from Homo sapiens pathway WP1544.gpml (WP1544_r137605) with a 89.0% conversion rate.
Classified as: heart disease; microRNA pathway; hypertrophic cardiomyopathy pathway

This pathway shows the role of microRNAs in the process of cardiac hypertrophy.
MicroRNA targets were predicted by the TargetScan algorithm, and the predicted interactions are shown in red dashed lines.
MicroRNAs are shown as purple rounded rectangles.
It is not sure which WNT and frizzled proteins influence cardiac hypertrophy. Though there are strong indications that WNT3A, WNT5A, frizzled1 and frizzled2 play a role in cardiac hypertrophy. Thus these have been added to the pathway instead of all the WNT and frizzled proteins. Experiments which will shed light on this are still being done.

Proteins on this pathway have targeted assays available via the CPTAC Assay Portal.

Diagram labels: Catecholamines; GPCR; G-beta-gamma; Nucleus
References:
- Lim HW et al. (1999) Calcineurin and human heart failure. Nat Med. PMID 10086361
- Wollert KC et al. (1997) Cardiotrophin-1 and the role of gp130-dependent signaling pathways in cardiac growth and development. J Mol Med. PMID 9253712
- Molkentin JD (2000) Calcineurin and beyond: cardiac hypertrophic signaling. Circ Res. PMID 11055975
- Haghikia A et al. (2010) STAT3 and cardiac remodeling. Heart Fail Rev. PMID 20407820
- Takeishi Y et al. (2000) Transgenic overexpression of constitutively active protein kinase C epsilon causes concentric cardiac hypertrophy. Circ Res. PMID 10864911
- Wollert KC et al. (1996) Cardiotrophin-1 activates a distinct form of cardiac muscle cell hypertrophy. Assembly of sarcomeric units in series VIA gp130/leukemia inhibitory factor receptor-dependent pathways. J Biol Chem. PMID 8621626
- Carè A et al. (2007) MicroRNA-133 controls cardiac hypertrophy. Nat Med. PMID 17468766
- Wang Y et al. (1998) Cardiac hypertrophy induced by mitogen-activated protein kinase kinase 7, a specific activator for c-Jun NH2-terminal kinase in ventricular muscle cells. J Biol Chem. PMID 9488659
- Olson EN et al. (1999) Prevention of cardiac hypertrophy by calcineurin inhibition: hope or hype? Circ Res. PMID 10189350
- Wang J et al. (2009) MicroRNA: novel regulators involved in the remodeling and reverse remodeling of the heart. Cardiology. PMID 19018142
- Molkentin JD et al. (1998) A calcineurin-dependent transcriptional pathway for cardiac hypertrophy. Cell. PMID 9568714
- Vanhaesebroeck B et al. (2000) The PI3K-PDK1 connection: more than just a road to PKB. Biochem J. PMID 10698680
- Clerk A et al. (2000) Small guanine nucleotide-binding proteins and myocardial hypertrophy. Circ Res. PMID 10827130
- Blankesteijn WM et al. (2008) The Wnt/frizzled/GSK-3 beta pathway: a novel therapeutic target for cardiac hypertrophy. Trends Pharmacol Sci. PMID 18342376
- Jalili T et al. (1999) Signal transduction during cardiac hypertrophy: the role of G alpha q, PLC beta I, and PKC. Cardiovasc Res. PMID 10615383
- Bueno OF et al. (2000) The MEK1-ERK1/2 signaling pathway promotes compensated cardiac hypertrophy in transgenic mice. EMBO J. PMID 11101507
- Heineke J et al. (2006) Regulation of cardiac hypertrophy by intracellular signalling pathways. Nat Rev Mol Cell Biol. PMID 16936699